One subsystem of EMBL GEMs Sporomusa acidovorans Mol, a genome-scale metabolic model of Sporomusa acidovorans Mol: 3 reactions and 5 genes.
The model file names no subsystems; reactions are grouped by the subsystem or pathway that their identifiers have in BiGG, VMH, KEGG or MetaCyc, so a group may be only a fragment of its pathway.

reaction | equation | compartment | EC | gene rule | PMID
Acyl-CoA dehydrogenase (butanoyl-CoA) | Crotonoyl-CoA + H+ + NADH -> Butanoyl-CoA + NAD+ | cytosol | 1.3.99.2 | WP_093795673.1 or WP_093796965.1 | -
Acyl-CoA dehydrogenase (hexanoyl-CoA) | H+ + Trans-Hex-2-enoyl-CoA + NADH -> Hexanoyl-CoA (n-C6:0CoA) + NAD+ | cytosol | 1.3.1.44 | WP_093796965.1 | -
Fatty acid  CoA ligase  tetradecanoate | ATP + CoA + Tetradecanoate (n-C14:0) -> AMP + Diphosphate + Tetradecanoyl-CoA (n-C14:0CoA) | cytosol | - | WP_093795681.1 or WP_093797057.1 or WP_093797348.1 | -

Subsystem: Fatty Acid Degradation